One subsystem of EMBL GEMs Amorphus coralli DSM 19760, a genome-scale metabolic model of Amorphus coralli DSM 19760: 62 reactions and 64 genes.
The model file names no subsystems; reactions are grouped by the subsystem or pathway that their identifiers have in BiGG, VMH, KEGG or MetaCyc, so a group may be only a fragment of its pathway.

- H+ [extracellular space] + 2-Phosphoglycolate [extracellular space] ⇌ 2-Phosphoglycolate [cytosol] + H+ [cytosol]. 2 Phosphoglycolate transport inout via proton symport, no gene assigned.
- L Arabinitol [extracellular space] ⇌ L Arabinitol [cytosol]. L arabinitol transport via passive diffusion, no gene assigned.
- 4-Aminobenzoate [extracellular space] ⇌ 4-Aminobenzoate [cytosol]. 4 aminobenzoate extracellular to cytosol, no gene assigned.
- ATP [cytosol] + H2O [cytosol] + L-Alanine [extracellular space] → ADP [cytosol] + L-Alanine [cytosol] + H+ [cytosol] + Phosphate [cytosol]. L-alanine transport via ABC system, encoded by WP_018698256.1 and WP_018698870.1 and WP_018700685.1 and WP_018701055.1 and WP_018701092.1.
- Calcium [cytosol] + H+ [extracellular space] ⇌ H+ [cytosol] + Calcium [extracellular space]. Calcium transport inout via proton antiporter, encoded by WP_018700850.1.
- Cadmium [cytosol] + H+ [extracellular space] + Potassium [extracellular space] → H+ [cytosol] + Potassium [cytosol] + Cadmium [extracellular space]. Cadminum transport out via antiport, no gene assigned.
- ATP [cytosol] + H2O [cytosol] + Choline sulfate [extracellular space] → ADP [cytosol] + H+ [cytosol] + Phosphate [cytosol] + Choline sulfate [cytosol]. Choline sulfate transport in via ABC system, no gene assigned.
- Citrate [extracellular space] + H+ [extracellular space] + Nickel [extracellular space] → Citrate [cytosol] + H+ [cytosol] + Nickel [cytosol]. Citrate transport in via Ni complex, no gene assigned.
- Coenzyme A [extracellular space] ⇌ Coenzyme A [cytosol]. COAt, no gene assigned.
- Cytosine [extracellular space] + H+ [extracellular space] → Cytosine [cytosol] + H+ [cytosol]. Cytosine transport in via proton symport, no gene assigned.
- ATP [cytosol] + Cu2+ [cytosol] + H2O [cytosol] → ADP [cytosol] + H+ [cytosol] + Phosphate [cytosol] + Cu2+ [extracellular space]. Copper export via ATPase (EC 3.6.3.4), encoded by WP_018700176.1.
- H+ [extracellular space] + Diacetyl [cytosol] → H+ [cytosol] + Diacetyl [extracellular space]. Diacetyl transport out via proton antiport, no gene assigned.
- D-Alanine [extracellular space] + H+ [extracellular space] ⇌ D-Alanine [cytosol] + H+ [cytosol]. D-alanine transport via proton symport, encoded by WP_018700403.1.
- 1-deoxy-D-xylulose [extracellular space] ⇌ 1-deoxy-D-xylulose [periplasm]. 1-deoxy-d-xyluose transport, no gene assigned.
- ATP [cytosol] + H2O [cytosol] + Fe2+ [extracellular space] → ADP [cytosol] + Fe2+ [cytosol] + H+ [cytosol] + Phosphate [cytosol]. Iron (II) transport via ABC system, encoded by WP_018699613.1 or (WP_018698526.1 and WP_018699189.1).
- ATP [cytosol] + H2O [cytosol] + Fe3+ [extracellular space] → ADP [cytosol] + Fe3+ [cytosol] + H+ [cytosol] + Phosphate [cytosol]. Iron (III) transport via ABC system (EC 3.6.3.30), encoded by WP_018698526.1 and WP_018699189.1.
- ATP [cytosol] + H2O [cytosol] + 2 Citrate [extracellular space] + Fe3+ [extracellular space] → ADP [cytosol] + 2 Citrate [cytosol] + Fe3+ [cytosol] + H+ [cytosol] + Phosphate [cytosol]. Iron  III  dicitrate transport via ABC system, encoded by WP_018700155.1 and WP_018700156.1 and WP_018700157.1.
- H+ [extracellular space] + Folate [extracellular space] ⇌ H+ [cytosol] + Folate [cytosol]. Folate transport via proton simport, no gene assigned.
- Phosphoenolpyruvate [cytosol] + D-Fructose [extracellular space] → D-Fructose 1-phosphate [cytosol] + Pyruvate [cytosol]. D-fructose transport via PEP:Pyr PTS, encoded by WP_018700111.1.
- Fumarate [extracellular space] + H+ [extracellular space] ⇌ Fumarate [cytosol] + H+ [cytosol]. Fumarate reversible transport via symport, no gene assigned.
- D-Galactose [extracellular space] + H+ [extracellular space] → D-Galactose [cytosol] + H+ [cytosol]. D galactose transport in via proton symport, encoded by WP_018699802.1.
- ATP [cytosol] + H2O [cytosol] + D-Glucose [extracellular space] → ADP [cytosol] + D-Glucose [cytosol] + H+ [cytosol] + Phosphate [cytosol]. D-glucose transport via ABC system (EC 3.6.3.17), encoded by WP_018698524.1 and WP_018699540.1 and WP_026318988.1.
- D-Gluconate [extracellular space] + H+ [extracellular space] ⇌ D-Gluconate [cytosol] + H+ [cytosol]. D-gluconate transport via proton symport, reversible, no gene assigned.
- ATP [cytosol] + H2O [cytosol] + L-Glutamate [extracellular space] → ADP [cytosol] + L-Glutamate [cytosol] + H+ [cytosol] + Phosphate [cytosol]. L-glutamate transport via ABC system (EC 3.6.3.21), encoded by WP_018698477.1 and WP_018701082.1.
- ATP [cytosol] + H2O [cytosol] + Glycine [periplasm] → ADP [cytosol] + Glycine [cytosol] + H+ [cytosol] + Phosphate [cytosol]. Glycine transport via ABC system, encoded by WP_018698295.1 and WP_018698296.1 and WP_018698297.1 and WP_018698298.1.
- ATP [cytosol] + H2O [cytosol] + Glycine betaine [extracellular space] → ADP [cytosol] + Glycine betaine [cytosol] + H+ [cytosol] + Phosphate [cytosol]. Glycine betaine transport via ABC system, encoded by WP_018697845.1 and WP_018698462.1 and WP_018700580.1.
- Glycine betaine [extracellular space] + H+ [extracellular space] ⇌ Glycine betaine [cytosol] + H+ [cytosol]. Glycine betaine transport via proton symport, reversible, encoded by WP_018697625.1 or WP_018699322.1.
- ATP [cytosol] + H2O [cytosol] + Glycerol 3-phosphate [extracellular space] → ADP [cytosol] + Glycerol 3-phosphate [cytosol] + H+ [cytosol] + Phosphate [cytosol]. Sn-Glycerol 3-phosphate transport via ABC system (EC 3.6.3.20), encoded by WP_018700805.1 and WP_018700806.1 and WP_018700807.1 and WP_018700808.1.
- H+ [extracellular space] + Hexadecanoate (n-C16:0) [extracellular space] → H+ [cytosol] + Hexadecanoate (n-C16:0) [cytosol]. Hexadecanoate transport via proton symport, encoded by WP_018699343.1.
- H+ [periplasm] + Hexadecanoate (n-C16:0) [periplasm] → H+ [cytosol] + Hexadecanoate (n-C16:0) [cytosol]. Hexadecanoate transport via proton symport, encoded by WP_018699343.1 or WP_018700948.1.
- Indole 3 acetaldehyde [cytosol] ⇌ Indole 3 acetaldehyde [extracellular space]. Indoleacetaldehyde transport  extracellular, no gene assigned.
- ATP [cytosol] + H2O [cytosol] + L-Isoleucine [extracellular space] → ADP [cytosol] + H+ [cytosol] + L-Isoleucine [cytosol] + Phosphate [cytosol]. L-isoleucine transport via ABC system, encoded by WP_018698256.1 and WP_018698870.1 and WP_018700685.1 and WP_018701055.1 and WP_018701092.1.
- Potassium [extracellular space] → Potassium [cytosol]. Potassium transport via uniport (facilitated diffusion), encoded by WP_018699386.1.
- ATP [cytosol] + H2O [cytosol] + L-Leucine [extracellular space] → ADP [cytosol] + H+ [cytosol] + L-Leucine [cytosol] + Phosphate [cytosol]. L-leucine transport via ABC system, encoded by WP_018698256.1 and WP_018698870.1 and WP_018700685.1 and WP_018701055.1 and WP_018701092.1.
- L-Lysine [cytosol] + H+ [extracellular space] → H+ [cytosol] + L-Lysine [extracellular space]. L lysine transport out via proton antiport reversible, encoded by WP_018700941.1.
- H+ [extracellular space] + D-Malate [extracellular space] → H+ [cytosol] + D-Malate [cytosol]. D malate transport in via proton symport, no gene assigned.
- ATP [cytosol] + H2O [cytosol] + Maltose [extracellular space] → ADP [cytosol] + H+ [cytosol] + Maltose [cytosol] + Phosphate [cytosol]. Maltose transport via ABC system (EC 3.6.3.19), encoded by WP_018698524.1 and WP_018699540.1 and WP_026318988.1.
- ATP [cytosol] + H2O [cytosol] + Maltoheptaose [extracellular space] → ADP [cytosol] + H+ [cytosol] + Maltoheptaose [cytosol] + Phosphate [cytosol]. MALTHPabc, encoded by WP_018698524.1 and WP_018699540.1 and WP_026318988.1.
- Magnesium [extracellular space] → Magnesium [cytosol]. Magnesium transport in/out via permease (no H+), encoded by WP_018697647.1 or WP_083923661.1.
- ATP [cytosol] + H2O [cytosol] + Mn2+ [extracellular space] → ADP [cytosol] + H+ [cytosol] + Mn2+ [cytosol] + Phosphate [cytosol]. Manganese transport via ABC system (EC 3.6.3.35), encoded by WP_018698972.1.
- H+ [periplasm] + Ammonium [periplasm] → H+ [cytosol] + Ammonium [cytosol]. Ammonia ireversible transport (periplasm), encoded by WP_018701004.1.
- H+ [periplasm] + Undecaprenyl diphosphate galactose-rhamnose-mannose-abequose-acetyl [cytosol] → H+ [cytosol] + Undecaprenyl diphosphate galactose-rhamnose-mannose-abequose-acetyl [periplasm]. O-antigen unit (O5) translocase, no gene assigned.
- Undecaprenyl diphosphate galactose-rhamnose-mannose-abequose-acetyl [periplasm] → Undecaprenyl diphosphate galactose-rhamnose-mannose-abequose-acetyl [extracellular space]. O-antigen unit (O5) translocase, no gene assigned.
- H+ [extracellular space] + Octadecanoate (n-C18:0) [extracellular space] → H+ [cytosol] + Octadecanoate (n-C18:0) [cytosol]. Octadecanoate transport via proton symport, encoded by WP_018699343.1.
- Phthiocerol dimycocerosate A (Mtb) [cytosol] → Phthiocerol dimycocerosate A (Mtb) [extracellular space]. Pdima translocase, no gene assigned.
- ATP [cytosol] + H2O [cytosol] + Phosphate [extracellular space] → ADP [cytosol] + H+ [cytosol] + 2 Phosphate [cytosol]. Phosphate transport via ABC system (EC 3.6.3.27), encoded by WP_026319124.1.
- ATP [cytosol] + H2O [cytosol] + L-Proline [extracellular space] → ADP [cytosol] + H+ [cytosol] + Phosphate [cytosol] + L-Proline [cytosol]. L-proline transport via ABC system, encoded by WP_018697845.1 and WP_018698462.1 and WP_018700580.1.
- ATP [cytosol] + H2O [cytosol] + Putrescine [extracellular space] → ADP [cytosol] + H+ [cytosol] + Phosphate [cytosol] + Putrescine [cytosol]. Putrescine transport via ABC system (EC 3.6.3.31), encoded by (WP_018699288.1 and WP_018699289.1 and WP_018700381.1 and WP_018700383.1) or (WP_018699288.1 and WP_018700206.1 and WP_018700381.1 and WP_051089732.1) or (WP_018700024.1 and WP_018700025.1 and WP_018700026.1 and WP_018700027.1).
- ATP [cytosol] + H2O [cytosol] + D-Ribose [extracellular space] → ADP [cytosol] + H+ [cytosol] + Phosphate [cytosol] + D-Ribose [cytosol]. D-ribose transport via ABC system (EC 3.6.3.17), encoded by WP_018698524.1 and WP_018699540.1 and WP_026318988.1.
- H+ [extracellular space] + Sulfate [extracellular space] → H+ [cytosol] + Sulfate [cytosol]. Sulfate transport in via proton symport, encoded by WP_018698280.1 or WP_018701365.1 or WP_026319214.1.
- ATP [cytosol] + H2O [cytosol] + Spermidine [extracellular space] → ADP [cytosol] + H+ [cytosol] + Phosphate [cytosol] + Spermidine [cytosol]. Spermidine transport via ABC system (EC 3.6.3.31), encoded by (WP_018699288.1 and WP_018699289.1 and WP_018700381.1 and WP_018700383.1) or (WP_018699288.1 and WP_018700206.1 and WP_018700381.1 and WP_051089732.1).
- Sulfur [extracellular space] ⇌ Sulfur [cytosol]. Sulfur diffusion, spontaneous (no gene).
- ATP [cytosol] + H2O [cytosol] + Sulfate [extracellular space] → ADP [cytosol] + H+ [cytosol] + Phosphate [cytosol] + Sulfate [cytosol]. Sulfate transport via ABC system (EC 3.6.3.25), encoded by WP_018701365.1.
- Succinate [cytosol] + L-tartrate [extracellular space] ⇌ L-tartrate [cytosol] + Succinate [extracellular space]. Tartrate/succinate antiporter, no gene assigned.
- ATP [cytosol] + H2O [cytosol] + Taurine [extracellular space] → ADP [cytosol] + H+ [cytosol] + Phosphate [cytosol] + Taurine [cytosol]. Taurine transport via ABC system (EC 3.6.3.36), encoded by WP_018700189.1 and WP_018700190.1 and WP_018700191.1.
- ATP [cytosol] + H2O [cytosol] + Trehalose [extracellular space] → ADP [cytosol] + H+ [cytosol] + Phosphate [cytosol] + Trehalose [cytosol]. Trehalose  transport via ABC system, encoded by WP_018698524.1 and WP_018699540.1 and WP_026318988.1.
- ATP [cytosol] + H2O [cytosol] + Thiosulfate [extracellular space] → ADP [cytosol] + H+ [cytosol] + Phosphate [cytosol] + Thiosulfate [cytosol]. Thiosulfate transport via ABC system (EC 3.6.3.25), encoded by WP_018701365.1.
- H+ [extracellular space] + Tetradecanoate (n-C14:0) [extracellular space] → H+ [cytosol] + Tetradecanoate (n-C14:0) [cytosol]. Tetradecanoate transport via proton symport, encoded by WP_018699343.1.
- ATP [cytosol] + H2O [cytosol] + L-Valine [extracellular space] → ADP [cytosol] + H+ [cytosol] + Phosphate [cytosol] + L-Valine [cytosol]. L-valine transport via ABC system, encoded by WP_018698256.1 and WP_018698870.1 and WP_018700685.1 and WP_018701055.1 and WP_018701092.1.
- ATP [cytosol] + H2O [cytosol] + D-Xylose [extracellular space] → ADP [cytosol] + H+ [cytosol] + Phosphate [cytosol] + D-Xylose [cytosol]. D-xylose transport via ABC system, encoded by (WP_018698524.1 and WP_018699540.1 and WP_026318988.1) or (WP_018697836.1 and WP_018697837.1 and WP_018701217.1 and WP_018701218.1 and WP_018701219.1).
- H+ [extracellular space] + D-Xylose [extracellular space] → H+ [cytosol] + D-Xylose [cytosol]. D-xylose transport in via proton symport, encoded by WP_018699802.1.
- ATP [cytosol] + H2O [cytosol] + Zinc [extracellular space] → ADP [cytosol] + H+ [cytosol] + Phosphate [cytosol] + Zinc [cytosol]. Zinc transport via ABC system (EC 3.6.3.5), encoded by WP_018698972.1.

Genes: WP_018698256.1, WP_018698870.1, WP_018700685.1, WP_018701055.1, WP_018701092.1, WP_018700850.1, WP_018700176.1, WP_018700403.1, WP_018699613.1, WP_018698526.1, WP_018699189.1, WP_018700155.1, WP_018700156.1, WP_018700157.1, WP_018700111.1, WP_018699802.1, WP_018698524.1, WP_018699540.1, WP_026318988.1, WP_018698477.1, WP_018701082.1, WP_018698295.1, WP_018698296.1, WP_018698297.1, WP_018698298.1, WP_018697845.1, WP_018698462.1, WP_018700580.1, WP_018697625.1, WP_018699322.1, WP_018700805.1, WP_018700806.1, WP_018700807.1, WP_018700808.1, WP_018699343.1, WP_018700948.1, WP_018699386.1, WP_018700941.1, WP_018697647.1, WP_083923661.1, WP_018698972.1, WP_018701004.1, WP_026319124.1, WP_018699288.1, WP_018699289.1, WP_018700381.1, WP_018700383.1, WP_018700206.1, WP_051089732.1, WP_018700024.1, WP_018700025.1, WP_018700026.1, WP_018700027.1, WP_018698280.1, WP_018701365.1, WP_026319214.1, WP_018700189.1, WP_018700190.1, WP_018700191.1, WP_018697836.1, WP_018697837.1, WP_018701217.1, WP_018701218.1, WP_018701219.1

Subsystem: Transport